Neisseria musculi NW746
=======================

Carbohydrate-active enzymes of this genome, by CAZy family (locus or protein name [GenBank protein]).
Taxonomy ID: 1815583
Lineage: cellular organisms; Bacteria; Pseudomonadati; Pseudomonadota; Betaproteobacteria; Neisseriales; Neisseriaceae; Neisseria
Glycoside Hydrolases (GH) in 20 proteins; GlycosylTransferases (GT) in 27 proteins; Carbohydrate Esterases (CE) in 2 proteins; Carbohydrate-Binding Modules (CBM) in 5 proteins

GH3
  AABM17_533 [XZA36257.1]
GH13
  AABM17_1338 (GtfA) [XZA37038.1]
GH19
  AABM17_1610 [XZA37305.1]
GH20
  AABM17_2677 [XZA38336.1]
GH23
  AABM17_469 [XZA36193.1]
  AABM17_1190 [XZA36898.1]
  AABM17_728 [XZA36444.1]
  AABM17_2729 [XZA38388.1]
  AABM17_1619 [XZA37314.1]
  AABM17_241 [XZA35967.1]
GH23+CBM50+CBM50
  AABM17_964 [XZA36677.1]
GH37
  AABM17_2018 [XZA37698.1]
GH65
  AABM17_1166 [XZA36875.1]
GH77+GH13
  AABM17_1437 (GlgB) [XZA37135.1]
GH102
  AABM17_2202 [XZA37882.1]
GH103
  AABM17_1269 (MltB) [XZA36969.1]
GHnc
  AABM17_724 [XZA36440.1]
GT2
  AABM17_2358 (fragment) [XZA38028.1]
  AABM17_2249 [XZA37929.1]
  AABM17_2329 (PgaC) [XZA37999.1]
  AABM17_2359 [XZA38029.1]
GT2+GT2
  AABM17_1438 [XZA37136.1]
GT2+GT4
  AABM17_1835 [XZA37524.1]
GT4
  AABM17_1734 (fragment) [XZA37428.1]
  AABM17_1736 [XZA37430.1]
  AABM17_1732 [XZA37426.1]
  AABM17_1735 [XZA37429.1]
  AABM17_1594 [XZA37289.1]
  AABM17_287 (fragment) [XZA36012.1]
GT5
  AABM17_1433 (GlgA) [XZA37131.1]
GT9
  AABM17_2784 [XZA38442.1]
  AABM17_2222 (RfaC) [XZA37902.1]
  AABM17_1087 (RfaF) [XZA36796.1]
GT19
  AABM17_2312 (LpxB) [XZA37982.1]
GT28
  AABM17_2291 (MurG) [XZA37961.1]
GT30
  AABM17_2115 [XZA37795.1]
GT35
  AABM17_1432 (GlgP) [XZA37130.1]
GT51
  AABM17_1713 (MrcA) [XZA37407.1]
  AABM17_2332 (MtgA) [XZA38002.1]
GT104
  AABM17_1065 [XZA36774.1]
GT107+GT107
  AABM17_1839 (fragment) [XZA37528.1]
GT119
  AABM17_2289 (FtsW) [XZA37959.1]
  AABM17_624 (MrdB) [XZA36340.1]
CE4+GH153
  AABM17_2328 (PgaB) [XZA37998.1]
CE11
  AABM17_2213 (LpxC) [XZA37893.1]
CBM48+GH13
  AABM17_1435 (GlgX) [XZA37133.1]
CBM50
  AABM17_1906 [XZA37588.1]
  AABM17_1514 [XZA37209.1]
  AABM17_2373 [XZA38043.1]